A KEGG organism pathway
Organism: Enterobacter asburiae L1 (Prokaryotes > Bacteria > Enterobacteria > Enterobacter)
The steps and any description are KEGG's general ones. This genome's genes are matched to them by orthology.

Reaction sequence 1 (genes listed for only part of it):
Step 1: Palmitoyl-CoA => trans-Hexadec-2-enoyl-CoA. Palmitoyl-CoA + FAD <=> trans-Hexadec-2-enoyl-CoA + FADH2 (R01279, EC 1.3.99.-). Catalysed by acyl-CoA dehydrogenase: fadE (DI57_14285).
Step 2: trans-Hexadec-2-enoyl-CoA <=> (S)-3-Hydroxyhexadecanoyl-CoA. (S)-3-Hydroxyhexadecanoyl-CoA <=> trans-Hexadec-2-enoyl-CoA + H2O (R04738, EC 4.2.1.17). Catalysed by enoyl-CoA hydratase: DI57_08510; 3-hydroxyacyl-CoA dehydrogenase / enoyl-CoA hydratase / 3-hydroxybutyryl-CoA epimerase: fadJ (DI57_03475); 3-hydroxyacyl-CoA dehydrogenase / enoyl-CoA hydratase / 3-hydroxybutyryl-CoA epimerase / enoyl-CoA isomerase: fadB (DI57_19555).
Step 3: (S)-3-Hydroxyhexadecanoyl-CoA <=> 3-Oxopalmitoyl-CoA. (S)-3-Hydroxyhexadecanoyl-CoA + NAD+ <=> 3-Oxopalmitoyl-CoA + NADH + H+ (R04737, EC 1.1.1.35). Catalysed by 3-hydroxyacyl-CoA dehydrogenase / enoyl-CoA hydratase / 3-hydroxybutyryl-CoA epimerase: fadJ; 3-hydroxyacyl-CoA dehydrogenase / enoyl-CoA hydratase / 3-hydroxybutyryl-CoA epimerase / enoyl-CoA isomerase: fadB.
Step 4: 3-Oxopalmitoyl-CoA <=> Tetradecanoyl-CoA + Acetyl-CoA. Tetradecanoyl-CoA + Acetyl-CoA <=> CoA + 3-Oxopalmitoyl-CoA (R03991, EC 2.3.1.16). Catalysed by acetyl-CoA acyltransferase: fadI (DI57_03470), fadA (DI57_19550).
Step 5: Tetradecanoyl-CoA => trans-Tetradec-2-enoyl-CoA. Tetradecanoyl-CoA + FAD <=> trans-Tetradec-2-enoyl-CoA + FADH2 (R03990, EC 1.3.99.-). Catalysed by acyl-CoA dehydrogenase: fadE.
Step 6: trans-Tetradec-2-enoyl-CoA <=> (S)-3-Hydroxytetradecanoyl-CoA. (S)-3-Hydroxytetradecanoyl-CoA <=> trans-Tetradec-2-enoyl-CoA + H2O (R04740, EC 4.2.1.17). Catalysed by enoyl-CoA hydratase: DI57_08510; 3-hydroxyacyl-CoA dehydrogenase / enoyl-CoA hydratase / 3-hydroxybutyryl-CoA epimerase: fadJ; 3-hydroxyacyl-CoA dehydrogenase / enoyl-CoA hydratase / 3-hydroxybutyryl-CoA epimerase / enoyl-CoA isomerase: fadB.
Step 7: (S)-3-Hydroxytetradecanoyl-CoA <=> 3-Oxotetradecanoyl-CoA. (S)-3-Hydroxytetradecanoyl-CoA + NAD+ <=> 3-Oxotetradecanoyl-CoA + NADH (R04739, EC 1.1.1.35). Catalysed by 3-hydroxyacyl-CoA dehydrogenase / enoyl-CoA hydratase / 3-hydroxybutyryl-CoA epimerase: fadJ; 3-hydroxyacyl-CoA dehydrogenase / enoyl-CoA hydratase / 3-hydroxybutyryl-CoA epimerase / enoyl-CoA isomerase: fadB.
Step 8: 3-Oxotetradecanoyl-CoA <=> Lauroyl-CoA + Acetyl-CoA. Lauroyl-CoA + Acetyl-CoA <=> CoA + 3-Oxotetradecanoyl-CoA (R03858, EC 2.3.1.16). Catalysed by acetyl-CoA acyltransferase: fadI, fadA.
Step 9: Lauroyl-CoA => 2-trans-Dodecenoyl-CoA. Lauroyl-CoA + FAD <=> 2-trans-Dodecenoyl-CoA + FADH2 (R03857, EC 1.3.99.-). Catalysed by acyl-CoA dehydrogenase: fadE.
Step 10: 2-trans-Dodecenoyl-CoA <=> (S)-3-Hydroxydodecanoyl-CoA. (S)-3-Hydroxydodecanoyl-CoA <=> 2-trans-Dodecenoyl-CoA + H2O (R04170, EC 4.2.1.17). Catalysed by enoyl-CoA hydratase: DI57_08510; 3-hydroxyacyl-CoA dehydrogenase / enoyl-CoA hydratase / 3-hydroxybutyryl-CoA epimerase: fadJ; 3-hydroxyacyl-CoA dehydrogenase / enoyl-CoA hydratase / 3-hydroxybutyryl-CoA epimerase / enoyl-CoA isomerase: fadB.
Step 11: (S)-3-Hydroxydodecanoyl-CoA <=> 3-Oxododecanoyl-CoA. (S)-3-Hydroxydodecanoyl-CoA + NAD+ <=> 3-Oxododecanoyl-CoA + NADH + H+ (R04741, EC 1.1.1.35). Catalysed by 3-hydroxyacyl-CoA dehydrogenase / enoyl-CoA hydratase / 3-hydroxybutyryl-CoA epimerase: fadJ; 3-hydroxyacyl-CoA dehydrogenase / enoyl-CoA hydratase / 3-hydroxybutyryl-CoA epimerase / enoyl-CoA isomerase: fadB.
Step 12: 3-Oxododecanoyl-CoA <=> Decanoyl-CoA + Acetyl-CoA. Decanoyl-CoA + Acetyl-CoA <=> CoA + 3-Oxododecanoyl-CoA (R04742, EC 2.3.1.16). Catalysed by acetyl-CoA acyltransferase: fadI, fadA.
Step 13: Decanoyl-CoA => trans-Dec-2-enoyl-CoA. Decanoyl-CoA + FAD <=> trans-Dec-2-enoyl-CoA + FADH2 (R04754, EC 1.3.99.-). Catalysed by acyl-CoA dehydrogenase: fadE.
Step 14: trans-Dec-2-enoyl-CoA <=> (S)-Hydroxydecanoyl-CoA. (S)-Hydroxydecanoyl-CoA <=> trans-Dec-2-enoyl-CoA + H2O (R04744, EC 4.2.1.17). Catalysed by enoyl-CoA hydratase: DI57_08510; 3-hydroxyacyl-CoA dehydrogenase / enoyl-CoA hydratase / 3-hydroxybutyryl-CoA epimerase: fadJ; 3-hydroxyacyl-CoA dehydrogenase / enoyl-CoA hydratase / 3-hydroxybutyryl-CoA epimerase / enoyl-CoA isomerase: fadB.
Step 15: (S)-Hydroxydecanoyl-CoA <=> 3-Oxodecanoyl-CoA. Reaction R04743. No gene is listed for this step.
Step 16: 3-Oxodecanoyl-CoA <=> Octanoyl-CoA + Acetyl-CoA. Octanoyl-CoA + Acetyl-CoA <=> CoA + 3-Oxodecanoyl-CoA (R03778, EC 2.3.1.16). Catalysed by acetyl-CoA acyltransferase: fadI, fadA.
Step 17: Octanoyl-CoA => trans-Oct-2-enoyl-CoA. Octanoyl-CoA + FAD <=> trans-Oct-2-enoyl-CoA + FADH2 (R03777, EC 1.3.99.-). Catalysed by acyl-CoA dehydrogenase: fadE.
Step 18: trans-Oct-2-enoyl-CoA <=> (S)-3-Hydroxyoctanoyl-CoA. (S)-3-Hydroxyoctanoyl-CoA <=> trans-Oct-2-enoyl-CoA + H2O (R04746, EC 4.2.1.17). Catalysed by enoyl-CoA hydratase: DI57_08510; 3-hydroxyacyl-CoA dehydrogenase / enoyl-CoA hydratase / 3-hydroxybutyryl-CoA epimerase: fadJ; 3-hydroxyacyl-CoA dehydrogenase / enoyl-CoA hydratase / 3-hydroxybutyryl-CoA epimerase / enoyl-CoA isomerase: fadB.
Step 19: (S)-3-Hydroxyoctanoyl-CoA <=> 3-Oxooctanoyl-CoA. (S)-3-Hydroxyoctanoyl-CoA + NAD+ <=> 3-Oxooctanoyl-CoA + NADH + H+ (R04745, EC 1.1.1.35). Catalysed by 3-hydroxyacyl-CoA dehydrogenase / enoyl-CoA hydratase / 3-hydroxybutyryl-CoA epimerase: fadJ; 3-hydroxyacyl-CoA dehydrogenase / enoyl-CoA hydratase / 3-hydroxybutyryl-CoA epimerase / enoyl-CoA isomerase: fadB.
Step 20: 3-Oxooctanoyl-CoA <=> Hexanoyl-CoA + Acetyl-CoA. Hexanoyl-CoA + Acetyl-CoA <=> CoA + 3-Oxooctanoyl-CoA (R04747, EC 2.3.1.16). Catalysed by acetyl-CoA acyltransferase: fadI, fadA.
Step 21: Hexanoyl-CoA => trans-Hex-2-enoyl-CoA. Hexanoyl-CoA + FAD <=> trans-Hex-2-enoyl-CoA + FADH2 (R04751, EC 1.3.99.-). Catalysed by acyl-CoA dehydrogenase: fadE.
Step 22: trans-Hex-2-enoyl-CoA <=> (S)-Hydroxyhexanoyl-CoA. (S)-Hydroxyhexanoyl-CoA <=> trans-Hex-2-enoyl-CoA + H2O (R04749, EC 4.2.1.17). Catalysed by enoyl-CoA hydratase: DI57_08510; 3-hydroxyacyl-CoA dehydrogenase / enoyl-CoA hydratase / 3-hydroxybutyryl-CoA epimerase: fadJ; 3-hydroxyacyl-CoA dehydrogenase / enoyl-CoA hydratase / 3-hydroxybutyryl-CoA epimerase / enoyl-CoA isomerase: fadB.
Step 23: (S)-Hydroxyhexanoyl-CoA <=> 3-Oxohexanoyl-CoA. (S)-Hydroxyhexanoyl-CoA + NAD+ <=> 3-Oxohexanoyl-CoA + NADH + H+ (R04748, EC 1.1.1.35). Catalysed by 3-hydroxyacyl-CoA dehydrogenase / enoyl-CoA hydratase / 3-hydroxybutyryl-CoA epimerase: fadJ; 3-hydroxyacyl-CoA dehydrogenase / enoyl-CoA hydratase / 3-hydroxybutyryl-CoA epimerase / enoyl-CoA isomerase: fadB.
Step 24: 3-Oxohexanoyl-CoA <=> Butanoyl-CoA + Acetyl-CoA. Acetyl-CoA + Butanoyl-CoA <=> CoA + 3-Oxohexanoyl-CoA (R01177, EC 2.3.1.16, 2.3.1.9). Catalysed by acetyl-CoA C-acetyltransferase: DI57_01105, DI57_09680; acetyl-CoA acyltransferase: fadI, fadA.
Step 25: Butanoyl-CoA => Crotonoyl-CoA. Butanoyl-CoA + FAD <=> FADH2 + Crotonoyl-CoA (R01175, EC 1.3.99.-). Catalysed by acyl-CoA dehydrogenase: fadE.
Step 26: Crotonoyl-CoA <=> (S)-3-Hydroxybutanoyl-CoA. (S)-3-Hydroxybutanoyl-CoA <=> Crotonoyl-CoA + H2O (R03026, EC 4.2.1.17). Catalysed by enoyl-CoA hydratase: DI57_08510; 3-hydroxyacyl-CoA dehydrogenase / enoyl-CoA hydratase / 3-hydroxybutyryl-CoA epimerase: fadJ; 3-hydroxyacyl-CoA dehydrogenase / enoyl-CoA hydratase / 3-hydroxybutyryl-CoA epimerase / enoyl-CoA isomerase: fadB.
Step 27: (S)-3-Hydroxybutanoyl-CoA <=> Acetoacetyl-CoA. (S)-3-Hydroxybutanoyl-CoA + NAD+ <=> Acetoacetyl-CoA + NADH + H+ (R01975, EC 1.1.1.35). Catalysed by 3-hydroxyacyl-CoA dehydrogenase / enoyl-CoA hydratase / 3-hydroxybutyryl-CoA epimerase: fadJ; 3-hydroxyacyl-CoA dehydrogenase / enoyl-CoA hydratase / 3-hydroxybutyryl-CoA epimerase / enoyl-CoA isomerase: fadB.
Step 28: Acetoacetyl-CoA <=> Acetyl-CoA. 2 Acetyl-CoA <=> CoA + Acetoacetyl-CoA (R00238, EC 2.3.1.16, 2.3.1.9). Catalysed by acetyl-CoA C-acetyltransferase: DI57_01105, DI57_09680; acetyl-CoA acyltransferase: fadI, fadA.

Further reactions:
Hexadecanoic acid <=> Palmitoyl-CoA. ATP + Hexadecanoic acid + CoA <=> AMP + Palmitoyl-CoA + Diphosphate (R01280, EC 6.2.1.3). Catalysed by long-chain-fatty-acid---CoA ligase: DI57_05805.
(S)-3-Hydroxybutanoyl-CoA <=> (R)-3-Hydroxybutanoyl-CoA (R03276, EC 5.1.2.3). Catalysed by 3-hydroxyacyl-CoA dehydrogenase / enoyl-CoA hydratase / 3-hydroxybutyryl-CoA epimerase: fadJ; 3-hydroxyacyl-CoA dehydrogenase / enoyl-CoA hydratase / 3-hydroxybutyryl-CoA epimerase / enoyl-CoA isomerase: fadB.
Acyl-carrier protein + Long-chain fatty acid <=> Long-chain acyl-[acyl-carrier protein]. ATP + Long-chain fatty acid + Acyl-carrier protein <=> AMP + Diphosphate + Long-chain acyl-[acyl-carrier protein] (R01406, EC 6.2.1.20). Catalysed by acyl-[acyl-carrier-protein]-phospholipid O-acyltransferase / long-chain-fatty-acid--[acyl-carrier-protein] ligase: DI57_01160.
cis,cis-3,6-Dodecadienoyl-CoA <=> trans,cis-Lauro-2,6-dienoyl-CoA (R04756, EC 5.3.3.8). Catalysed by 3-hydroxyacyl-CoA dehydrogenase / enoyl-CoA hydratase / 3-hydroxybutyryl-CoA epimerase / enoyl-CoA isomerase: fadB.
Primary alcohol <=> Aldehyde. Primary alcohol + NAD+ <=> Aldehyde + NADH + H+ (R00623, EC 1.1.1.1). Catalysed by S-(hydroxymethyl)glutathione dehydrogenase / alcohol dehydrogenase: DI57_08085; acetaldehyde dehydrogenase / alcohol dehydrogenase: DI57_06345; alcohol dehydrogenase, propanol-preferring: adhP (DI57_07310).
Aldehyde <=> Fatty acid. Aldehyde + NAD+ + H2O <=> Fatty acid + NADH + H+ (R00631, EC 1.2.1.3). Catalysed by aldehyde dehydrogenase (NAD+): DI57_15715.

Name of this pathway: Fatty acid degradation - Enterobacter asburiae L1
KEGG pathway eau00071
Class: Metabolism > Lipid metabolism

Modules complete in this genome:
beta-Oxidation, acyl-CoA synthesis (M00086)
beta-Oxidation (M00087)
